Gut microbiome atlas model msp_1556: Biosynthesis of 12-, 14- and 16-membered macrolides
Organism: Holdemania filiformis (metagenomic species pangenome msp_1556)
16 reactions.
The model file names no subsystems; reactions are grouped by the subsystem or pathway that their identifiers have in BiGG, VMH, KEGG or MetaCyc, so a group may be only a fragment of its pathway.

reaction | equation | compartment | EC | gene rule | PMID
rxn04345 | dTDP-L-oleandrose + Avermectin B2a aglycone <=> dTDP + Avermectin B2a monosaccharide | cytosol | 2.4.1.- | - | -
rxn04346 | dTDP-L-oleandrose + Avermectin B2a monosaccharide <=> dTDP + Avermectin B2a | cytosol | 2.4.1.- | - | -
rxn04347 | dTDP-L-oleandrose + Avermectin A2a aglycone <=> dTDP + Avermectin A2a monosaccharide | cytosol | 2.4.1.- | - | -
rxn04348 | dTDP-L-oleandrose + Avermectin A2a monosaccharide <=> dTDP + Avermectin A2a | cytosol | 2.4.1.- | - | -
rxn04349 | dTDP-L-oleandrose + Avermectin B1a aglycone <=> dTDP + Avermectin B1a monosaccharide | cytosol | 2.4.1.- | - | -
rxn04350 | dTDP-L-oleandrose + Avermectin B1a monosaccharide <=> dTDP + Avermectin B1a | cytosol | 2.4.1.- | - | -
rxn04351 | dTDP-L-oleandrose + Avermectin A1a aglycone <=> dTDP + Avermectin A1a monosaccharide | cytosol | 2.4.1.- | - | -
rxn04352 | dTDP-L-oleandrose + Avermectin A1a monosaccharide <=> dTDP + Avermectin A1a | cytosol | 2.4.1.- | - | -
rxn04353 | dTDP-L-oleandrose + Avermectin B2b aglycone <=> dTDP + Avermectin B2b monosaccharide | cytosol | 2.4.1.- | - | -
rxn04354 | dTDP-L-oleandrose + Avermectin B2b monosaccharide <=> dTDP + Avermectin B2b | cytosol | 2.4.1.- | - | -
rxn04355 | dTDP-L-oleandrose + Avermectin A2b aglycone <=> dTDP + Avermectin A2b monosaccharide | cytosol | 2.4.1.- | - | -
rxn04356 | dTDP-L-oleandrose + Avermectin A2b monosaccharide <=> dTDP + Avermectin A2b | cytosol | 2.4.1.- | - | -
rxn04357 | dTDP-L-oleandrose + Avermectin B1b aglycone <=> dTDP + Avermectin B1b monosaccharide | cytosol | 2.4.1.- | - | -
rxn04358 | dTDP-L-oleandrose + Avermectin B1b monosaccharide <=> dTDP + Avermectin B1b | cytosol | 2.4.1.- | - | -
rxn04359 | dTDP-L-oleandrose + Avermectin A1b aglycone <=> dTDP + Avermectin A1b monosaccharide | cytosol | 2.4.1.- | - | -
rxn04360 | dTDP-L-oleandrose + Avermectin A1b monosaccharide <=> dTDP + Avermectin A1b | cytosol | 2.4.1.- | - | -